EMBL GEMs Xanthomonas translucens pv undulosa Xtu 4699: Starch and sucrose metabolism
Organism: Xanthomonas translucens pv undulosa Xtu 4699
3 reactions and 4 genes.
The model file names no subsystems; reactions are grouped by the subsystem or pathway that their identifiers have in BiGG, VMH, KEGG or MetaCyc, so a group may be only a fragment of its pathway.

1. Beta-glucosidase (BGLA), EC 3.2.1.74
   H2O + Cellobiose → 2 D-Glucose  (cytosol)
   Genes: WP_047325488.1 or WP_080964761.1

2. Beta-glucoside kinase (BGLK)
   ATP + H2O + Cellobiose → ADP + D-Glucose 6-phosphate + D-Glucose + H+  (cytosol)
   Genes: WP_003467344.1

3. Alpha,alpha-trehalase (TREHe), EC 3.2.1.28
   H2O + Trehalose → 2 D-Glucose  (extracellular space)
   Genes: WP_003476235.1

Genes: WP_047325488.1, WP_080964761.1, WP_003467344.1, WP_003476235.1